Polypeptide chain elongation in Rhodococcus wratislaviensis NBRC 100605

Class: Protein biosynthesis. Proteins placed by automatic annotation (unreviewed entries).

Other members. Genes: efp (RW1_046_00150, X0RA17)
